EMBL GEMs Desulfobulbus elongatus DSM 2908: Pyruvate metabolism
Organism: Desulfobulbus elongatus DSM 2908
8 reactions and 9 genes.
The model file names no subsystems; reactions are grouped by the subsystem or pathway that their identifiers have in BiGG, VMH, KEGG or MetaCyc, so a group may be only a fragment of its pathway.

1. Acetate kinase, EC 2.7.2.15
   Acetate + ATP <=> Acetyl phosphate + ADP  (cytosol)
   Genes: WP_028317116.1

2. Phosphotransacetylase, EC 2.3.1.8
   Acetyl-CoA + Phosphate <=> Acetyl phosphate + CoA  (cytosol)
   Genes: WP_028317482.1

3. Acetyl-CoA synthetase, EC 6.2.1.1
   Acetate + ATP + CoA => Acetyl-CoA + AMP + Diphosphate  (cytosol)
   Genes: WP_028317730.1

4. Lactate racemase, EC 5.1.2.1
   L-Lactate <=> D-Lactate  (cytosol)
   Genes: WP_028318546.1

5. Oxaloacetate decarboxylase, EC 4.1.1.3
   H+ + Oxaloacetate => CO2 + Pyruvate  (cytosol)
   Genes: WP_028318487.1

6. Pyruvate synthase
   CoA + 2 Flavodoxin semi oxidized + Pyruvate => Acetyl-CoA + CO2 + 2 Flavodoxin reduced + H+  (cytosol)
   Genes: WP_028319225.1

7. Alcohol dehydrogenase  reverse rxn  acetaldehyde   ethanol, EC 1.1.1.71
   Acetaldehyde + H+ + NADH => Ethanol + NAD+  (cytosol)
   Genes: WP_028317728.1

8. Alcohol dehydrogenase (ethanol), EC 1.1.1.71
   Ethanol + NAD+ <=> Acetaldehyde + H+ + NADH  (cytosol)
   Genes: WP_028317728.1 or WP_028318045.1 or WP_028319474.1